Organism: Nakamurella multipartita DSM 44233. Proteins placed by automatic annotation (unreviewed entries).

Member: UDP-glucose 4-epimerase (EC 5.1.3.2). Genes: Namu_4862 (C8X938), Namu_1769 (C8XGH6)
  UDP-alpha-D-glucose = UDP-alpha-D-galactose [RHEA:22168]

Pathway: galactose metabolism (carbohydrate metabolism) in Nakamurella multipartita DSM 44233.
